Pathway: Alanine, aspartate and glutamate metabolism - Diospyros lotus (date-plum)
KEGG pathway dlt00250
Organism: Diospyros lotus (date-plum) (Eukaryotes > Plants > Eudicots > Ebony family)
Derived from the reference map by orthology, which does not show that the pathway is active here.
Only part of this genome's gene assignments is listed here.
Class: Metabolism > Amino acid metabolism

GABA (gamma-Aminobutyrate) shunt (module M00027, complete in this genome)
1) L-Glutamate => 4-Aminobutanoate. L-Glutamate <=> 4-Aminobutanoate + CO2 (R00261, EC 4.1.1.15). Catalysed by glutamate decarboxylase: 127794451.
2) 4-Aminobutanoate <=> Succinate semialdehyde. 4-Aminobutanoate + Pyruvate <=> Succinate semialdehyde + L-Alanine (R10178, EC 2.6.1.96). Catalysed by 4-aminobutyrate---pyruvate transaminase: 127810843.
3) Succinate semialdehyde => Succinate. Succinate semialdehyde + NAD+ + H2O <=> Succinate + NADH + H+ (R00713, EC 1.2.1.24). Catalysed by succinate-semialdehyde dehydrogenase, mitochondrial: 127811008.

Further reactions
- L-Glutamine + 2-Oxoglutarate => L-Glutamate. 2 L-Glutamate + NAD+ <=> L-Glutamine + 2-Oxoglutarate + NADH + H+ (R00093, EC 1.4.1.14). Catalysed by glutamate synthase (NADH): 127788239.
- L-Glutamate <=> Ammonia + 2-Oxoglutarate. L-Glutamate + NADP+ + H2O <=> 2-Oxoglutarate + Ammonia + NADPH + H+ (R00248, EC 1.4.1.4). Catalysed by glutamate dehydrogenase (NADP+): 127795463.
- L-Glutamine => Ammonia + L-Glutamate. L-Glutamine + H2O <=> L-Glutamate + Ammonia (R00256, EC 6.3.5.5). Catalysed by carbamoyl-phosphate synthase large subunit: 127808098; carbamoyl-phosphate synthase small subunit: 127803305.
- L-Glutamine => Carbamoyl phosphate. 2 ATP + L-Glutamine + HCO3- + H2O <=> 2 ADP + Orthophosphate + L-Glutamate + Carbamoyl phosphate (R00575, EC 6.3.5.5). Catalysed by carbamoyl-phosphate synthase large subunit: 127808098; carbamoyl-phosphate synthase small subunit: 127803305.
- 2-Oxoglutaramate => 2-Oxoglutarate. 2-Oxoglutaramate + H2O <=> 2-Oxoglutarate + Ammonia (R00269, EC 3.5.1.3). Catalysed by omega-amidase: 127795002.
- L-Glutamine => D-Glucosamine 6-phosphate. L-Glutamine + D-Fructose 6-phosphate <=> L-Glutamate + D-Glucosamine 6-phosphate (R00768, EC 2.6.1.16). Catalysed by glutamine---fructose-6-phosphate transaminase (isomerizing): 127787706.
- L-Glutamine => 5-Phosphoribosylamine. 5-Phosphoribosylamine + Diphosphate + L-Glutamate <=> L-Glutamine + 5-Phospho-alpha-D-ribose 1-diphosphate + H2O (R01072, EC 2.4.2.14). Catalysed by amidophosphoribosyltransferase: 127801511, 127810100.
- (S)-1-Pyrroline-5-carboxylate <=> L-Glutamate. (S)-1-Pyrroline-5-carboxylate + NAD+ + 2 H2O <=> L-Glutamate + NADH + H+ (R00707, EC 1.2.1.88). Catalysed by 1-pyrroline-5-carboxylate dehydrogenase: 127794985.
- (S)-1-Pyrroline-5-carboxylate <=> L-Glutamate. (S)-1-Pyrroline-5-carboxylate + NADP+ + 2 H2O <=> L-Glutamate + NADPH + H+ (R00708, EC 1.2.1.88). Catalysed by 1-pyrroline-5-carboxylate dehydrogenase: 127794985.
- L-Alanine <=> Pyruvate. L-Alanine + 2-Oxoglutarate <=> Pyruvate + L-Glutamate (R00258, EC 2.6.1.2). Catalysed by alanine transaminase: 127790856, 127811361; glutamate--glyoxylate aminotransferase: 127810210.
- L-Alanine => Pyruvate. L-Alanine + Glyoxylate <=> Pyruvate + Glycine (R00369, EC 2.6.1.44). Catalysed by alanine-glyoxylate transaminase / (R)-3-amino-2-methylpropionate-pyruvate transaminase: 127803072; alanine-glyoxylate transaminase / serine-glyoxylate transaminase / serine-pyruvate transaminase: 127803570; glutamate--glyoxylate aminotransferase: 127810210.
- 2-Oxosuccinamate => Oxaloacetate. 2-Oxosuccinamate + H2O <=> Oxaloacetate + Ammonia (R00348, EC 3.5.1.3). Catalysed by omega-amidase: 127795002.
- L-Aspartate <=> Oxaloacetate. L-Aspartate + 2-Oxoglutarate <=> Oxaloacetate + L-Glutamate (R00355, EC 2.6.1.1). Catalysed by aspartate aminotransferase, chloroplastic: 127788709; aspartate aminotransferase, cytoplasmic: 127812967.
- L-Aspartate => Oxaloacetate. L-Aspartate + H2O + Oxygen <=> Oxaloacetate + Ammonia + Hydrogen peroxide (R00357, EC 1.4.3.16). Catalysed by L-aspartate oxidase: 127803960.
- L-Asparagine => L-Aspartate. L-Asparagine + H2O <=> L-Aspartate + Ammonia (R00485, EC 3.5.1.1). Catalysed by L-asparaginase / beta-aspartyl-peptidase: 127795022, 127807220.
- L-Aspartate <=> L-Asparagine. ATP + L-Aspartate + L-Glutamine + H2O <=> AMP + Diphosphate + L-Asparagine + L-Glutamate (R00578, EC 6.3.5.4). Catalysed by asparagine synthase (glutamine-hydrolysing): 127797957, 127803835.
- L-Aspartate => N6-(1,2-Dicarboxyethyl)-AMP. GTP + IMP + L-Aspartate <=> GDP + Orthophosphate + N6-(1,2-Dicarboxyethyl)-AMP (R01135, EC 6.3.4.4). Catalysed by adenylosuccinate synthase: 127791176.
- N6-(1,2-Dicarboxyethyl)-AMP => Fumarate. N6-(1,2-Dicarboxyethyl)-AMP <=> Fumarate + AMP (R01083, EC 4.3.2.2). Catalysed by adenylosuccinate lyase: 127791748.
- L-Aspartate => N-Carbamoyl-L-aspartate. Carbamoyl phosphate + L-Aspartate <=> Orthophosphate + N-Carbamoyl-L-aspartate (R01397, EC 2.1.3.2). Catalysed by aspartate carbamoyltransferase catalytic subunit: 127791423.
- N-(L-Arginino)succinate => Fumarate. N-(L-Arginino)succinate <=> Fumarate + L-Arginine (R01086, EC 4.3.2.1). Catalysed by argininosuccinate lyase: 127799055.

Modules complete in this genome
- GABA (gamma-Aminobutyrate) shunt (M00027)
